16bestgem Chordaria linearis: Reactions with no subsystem (part 6 of 10)
Organism: Chordaria linearis
1070 reactions and 3172 genes.

reaction | equation | compartment | EC | gene rule | PMID
RXN-10953 | 1D-myo-inositol 5-monophosphate + H2O -> myo-inositol + phosphate | cytosol | - | (C_linearis_contig3_7527_1) or (C_linearis_contig59_12871_1 and C_linearis_contig29_7360_1) or (C_linearis_contig79_15435_1) or (C_linearis_contig68_14168_1) or (C_linearis_contig24_6114_1) | -
RXN-10954: RXN-10949 | 1D-myo-inositol 6-monophosphate + H2O -> myo-inositol + phosphate | cytosol | - | (C_linearis_contig79_15435_1) or (C_linearis_contig3_7527_1) or (C_linearis_contig68_14168_1) or (C_linearis_contig59_12871_1 and C_linearis_contig29_7360_1) or (C_linearis_contig24_6114_1) | -
RXN-10959: inositol-1,3,4-trisphosphate 4-phosphatase | D-myo-inositol (1,3,4)-trisphosphate + H2O -> D-myo-inositol (1,3)-bisphosphate + phosphate | cytosol | - | C_linearis_contig56_12622_1 | -
RXN-10965 | 1D-myo-inositol 1,5-bis(diphosphate) 2,3,4,6-tetrakisphosphate + H2O <-> H+ + 1D-myoinositol 5-diphosphate 1,2,3,4,6-pentakisphosphate + phosphate | cytosol | - | (C_linearis_contig39_9654_1) or (C_linearis_contig12_1977_1) or (C_linearis_contig2_4765_1) | -
RXN-10964: 5-Diphosphoinositol pentakisphosphate diphosphohydrolase | 1D-myoinositol 5-diphosphate 1,2,3,4,6-pentakisphosphate + H2O -> phytate + phosphate + H+ | cytosol | - | (C_linearis_contig39_9654_1) or (C_linearis_contig2_4765_1) or (C_linearis_contig12_1977_1) | -
RXN-10977 | 1D-myo-inositol 1-diphosphate 2,3,4,5,6-pentakisphosphate + H2O <-> phytate + phosphate + H+ | cytosol | - | (C_linearis_contig2_4765_1) or (C_linearis_contig39_9654_1) or (C_linearis_contig12_1977_1) | -
RXN-10978 | 1D-myo-inositol 3-diphosphate 1,2,4,5,6-pentakisphosphate + H2O <-> phytate + phosphate + 2 H+ | cytosol | - | (C_linearis_contig2_4765_1) or (C_linearis_contig39_9654_1) or (C_linearis_contig12_1977_1) | -
RXN-7186 | 1D-myo-inositol (1,2,3,4,6)-pentakisphosphate + ATP <-> H+ + phytate + ADP | cytosol | - | C_linearis_contig11_1171_1 | -
RXN-10975 | 1D-myo-inositol 1,5-bis(diphosphate) 2,3,4,6-tetrakisphosphate + H2O <-> H+ + 1D-myo-inositol 1-diphosphate 2,3,4,5,6-pentakisphosphate + phosphate | cytosol | - | (C_linearis_contig39_9654_1) or (C_linearis_contig2_4765_1) or (C_linearis_contig12_1977_1) | -
RXN-10976 | 3,5-bisdiphosphoinositol-1D-myo-inositol 2,3,4,6-tetrakisphosphate + H2O <-> 1D-myo-inositol 3-diphosphate 1,2,4,5,6-pentakisphosphate + phosphate | cytosol | - | (C_linearis_contig39_9654_1) or (C_linearis_contig12_1977_1) or (C_linearis_contig2_4765_1) | -
RXN-11049: G/T glycosylase | a DNA containing a mismatch + H2O -> an apyrimidinic site in DNA + thymine | cytosol | - | C_linearis_contig27_6907_1 | -
RXN0-6565: dihydropyrimidine dehydrogenase (NAD+) | 5,6-dihydrothymine + NAD+ <-> thymine + NADH + H+ | cytosol | - | C_linearis_contig1_244_1 | -
RXN-11109: ATP phosphohydrolase (protein-secreting) | wound RNA + ATP + H2O -> an unwound RNA + ADP + phosphate + H+ | cytosol | - | (C_linearis_contig76_15181_1) or (C_linearis_contig4_9930_1 and C_linearis_contig56_12614_1) or (C_linearis_contig79_15415_1) or (C_linearis_contig51_11945_1) or (C_linearis_contig17_3976_1) or (C_linearis_contig80_15848_1) or (C_linearis_contig8_15782_1) or (C_linearis_contig53_12328_1) or (C_linearis_contig12_1837_1) or (C_linearis_contig60_13303_1) or (C_linearis_contig91_16839_1) or (C_linearis_contig3_7746_1) or (C_linearis_contig41_10368_1) or (C_linearis_contig62_13499_1) or (C_linearis_contig89_16410_1) or (C_linearis_contig28_7070_1) or (C_linearis_contig71_14755_1) or (C_linearis_contig64_13753_1) or (C_linearis_contig42_10416_1) or (C_linearis_contig40_10170_1) or (C_linearis_contig34_8857_1) or (C_linearis_contig4_9748_1) or (C_linearis_contig51_11929_1) or (C_linearis_contig47_11151_1) or (C_linearis_contig11_1280_1) or (C_linearis_contig1_16_1) or (C_linearis_contig28_7261_1) or (C_linearis_contig86_16195_1 and C_linearis_contig86_16194_1) or (C_linearis_contig79_15425_1) or (C_linearis_contig104_920_1) or (C_linearis_contig8_15704_1) or (C_linearis_contig32_8586_1) or (C_linearis_contig13_2538_1) or (C_linearis_contig2_4936_1) or (C_linearis_contig73_14935_1) or (C_linearis_contig74_15020_1) or (C_linearis_contig69_14283_1) or (C_linearis_contig28_7136_1) or (C_linearis_contig7_14508_1 and C_linearis_contig118_1764_1) or (C_linearis_contig7_14415_1) or (C_linearis_contig26_6595_1) or (C_linearis_contig64_13731_1) or (C_linearis_contig28_7021_1) or (C_linearis_contig101_737_1) or (C_linearis_contig3_7521_1) or (C_linearis_contig54_12412_1) or (C_linearis_contig56_12614_1) or (C_linearis_contig95_16974_1) or (C_linearis_contig18_4263_1) or (C_linearis_contig51_11912_1) or (C_linearis_contig10_499_1) or (C_linearis_contig20_5042_1) or (C_linearis_contig87_16317_1) or (C_linearis_contig112_1548_1) or (C_linearis_contig21_5537_1) or (C_linearis_contig29_7439_1) or (C_linearis_contig15_3366_1) or (C_linearis_contig9_16508_1) or (C_linearis_contig102_806_1) or (C_linearis_contig15_3099_1) or (C_linearis_contig10_645_1) or (C_linearis_contig7_14533_1) or (C_linearis_contig34_8784_1) or (C_linearis_contig53_12254_1) or (C_linearis_contig7_14323_1) or (C_linearis_contig4_9930_1) or (C_linearis_contig82_16027_1) or (C_linearis_contig7_14508_1) or (C_linearis_contig15_3293_1) or (C_linearis_contig3_7519_1) or (C_linearis_contig87_16318_1) or (C_linearis_contig1_306_1) or (C_linearis_contig47_11139_1) or (C_linearis_contig19_4595_1) or (C_linearis_contig2_4994_1) or (C_linearis_contig7_14548_1) or (C_linearis_contig21_5535_1) or (C_linearis_contig115_1658_1) or (C_linearis_contig9_16527_1) or (C_linearis_contig29_7421_1) or (C_linearis_contig51_11929_1 and C_linearis_contig53_12328_1) or (C_linearis_contig131_2600_1) or (C_linearis_contig76_15252_1) or (C_linearis_contig31_8327_1) or (C_linearis_contig69_14219_1) or (C_linearis_contig69_14208_1) or (C_linearis_contig15_3412_1) or (C_linearis_contig7_14426_1) or (C_linearis_contig63_13619_1) or (C_linearis_contig28_7001_1) or (C_linearis_contig70_14731_1) or (C_linearis_contig25_6289_1) or (C_linearis_contig28_7101_1) or (C_linearis_contig118_1764_1) or (C_linearis_contig107_1016_1) or (C_linearis_contig13_2476_1) or (C_linearis_contig86_16194_1) or (C_linearis_contig86_16251_1) or (C_linearis_contig9_16693_1) or (C_linearis_contig9_16496_1 and C_linearis_contig9_16502_1) or (C_linearis_contig95_17004_1) or (C_linearis_contig58_12778_1 and C_linearis_contig58_12777_1) or (C_linearis_contig16_3703_1) or (C_linearis_contig9_16694_1) or (C_linearis_contig26_6542_1) or (C_linearis_contig38_9517_1) or (C_linearis_contig61_13381_1) or (C_linearis_contig9_16717_1) or (C_linearis_contig117_1724_1) or (C_linearis_contig134_2654_1) or (C_linearis_contig34_8854_1) or (C_linearis_contig70_14708_1) or (C_linearis_contig28_7114_1) or (C_linearis_contig54_12382_1) | -
RXN-11135: ATP phosphohydrolase (protein-secreting) | ATP + H2O + a supercoiled duplex DNA -> ADP + phosphate + H+ + 2 a single stranded DNA | cytosol | - | (C_linearis_contig17_4042_1) or (C_linearis_contig110_1453_1 and C_linearis_contig27_6950_1) or (C_linearis_contig53_12200_1) or (C_linearis_contig4_10054_1) or (C_linearis_contig19_4444_1) or (C_linearis_contig107_1038_1) or (C_linearis_contig59_12909_1) or (C_linearis_contig32_8443_1) or (C_linearis_contig53_12254_1) or (C_linearis_contig34_8841_1) or (C_linearis_contig37_9266_1) or (C_linearis_contig48_11200_1 and C_linearis_contig48_11199_1) or (C_linearis_contig13_2322_1) or (C_linearis_contig60_13231_1) or (C_linearis_contig5_11487_1) or (C_linearis_contig78_15365_1) or (C_linearis_contig9_16569_1) or (C_linearis_contig127_2146_1) or (C_linearis_contig51_11904_1) or (C_linearis_contig21_5392_1) or (C_linearis_contig55_12530_1) or (C_linearis_contig33_8686_1) or (C_linearis_contig66_13921_1) or (C_linearis_contig20_5261_1) or (C_linearis_contig40_10170_1) or (C_linearis_contig37_9380_1) or (C_linearis_contig6_13145_1) or (C_linearis_contig23_5830_1) or (C_linearis_contig3_7673_1) or (C_linearis_contig55_12536_1 and C_linearis_contig64_13723_1 and C_linearis_contig15_3123_1) or (C_linearis_contig17_4069_1) or (C_linearis_contig113_1557_1 and C_linearis_contig55_12499_1) or (C_linearis_contig55_12531_1) or (C_linearis_contig107_1052_1) or (C_linearis_contig39_9623_1) or (C_linearis_contig16_3561_1) or (C_linearis_contig79_15406_1) or (C_linearis_contig132_2617_1) or (C_linearis_contig10_524_1) or (C_linearis_contig14_2750_1) or (C_linearis_contig6_13110_1) or (C_linearis_contig71_14757_1) or (C_linearis_contig6_12988_1) or (C_linearis_contig38_9550_1) or (C_linearis_contig6_13050_1) or (C_linearis_contig19_4595_1) or (C_linearis_contig29_7408_1) or (C_linearis_contig120_2018_1) or (C_linearis_contig11_1232_1) or (C_linearis_contig33_8686_1 and C_linearis_contig5_11487_1) or (C_linearis_contig18_4276_1 and C_linearis_contig11_1268_1) or (C_linearis_contig101_737_1) or (C_linearis_contig13_2538_1) or (C_linearis_contig21_5290_1) or (C_linearis_contig115_1644_1) or (C_linearis_contig15_3217_1) or (C_linearis_contig38_9530_1) or (C_linearis_contig51_11880_1) or (C_linearis_contig77_15286_1) or (C_linearis_contig13_2353_1) or (C_linearis_contig2_4757_1) or (C_linearis_contig4_10016_1 and C_linearis_contig4_10015_1) or (C_linearis_contig58_12795_1) or (C_linearis_contig31_8335_1) or (C_linearis_contig51_11994_1) or (C_linearis_contig21_5373_1 and C_linearis_contig21_5374_1) or (C_linearis_contig51_11945_1) or (C_linearis_contig40_10200_1) or (C_linearis_contig5_11697_1) or (C_linearis_contig51_11905_1 and C_linearis_contig51_11904_1) or (C_linearis_contig54_12366_1) or (C_linearis_contig30_8113_1) or (C_linearis_contig45_10944_1) or (C_linearis_contig15_3372_1) or (C_linearis_contig92_16867_1) or (C_linearis_contig26_6623_1) or (C_linearis_contig6_13042_1 and C_linearis_contig6_13041_1) or (C_linearis_contig113_1558_1) or (C_linearis_contig58_12774_1 and C_linearis_contig59_12909_1) or (C_linearis_contig84_16123_1) or (C_linearis_contig37_9384_1) or (C_linearis_contig56_12641_1) or (C_linearis_contig21_5392_1 and C_linearis_contig23_5830_1) or (C_linearis_contig14_2913_1) or (C_linearis_contig5_11473_1) or (C_linearis_contig90_16771_1) or (C_linearis_contig113_1557_1 and C_linearis_contig55_12499_1 and C_linearis_contig113_1558_1) or (C_linearis_contig11_1273_1) | -
RXN0-5021: DNA primase | a single stranded DNA + a ribonucleoside triphosphate -> ssDNA/pppN(pN)n-1 hybrid + diphosphate | cytosol | - | (C_linearis_contig8_15551_1) or (C_linearis_contig3_7594_1) or (C_linearis_contig19_4656_1) or (C_linearis_contig69_14202_1) or (C_linearis_contig71_14747_1) or (C_linearis_contig26_6630_1) or (C_linearis_contig37_9384_1) or (C_linearis_contig5_11698_1) | -
RXN-11192: carboxylesterase | cocaine + H2O -> H+ + ecgonine methyl ester + benzoate | cytosol | - | (C_linearis_contig71_14739_1) or (C_linearis_contig10_605_1) | -
RXN-11195 | 2 a ferrihemoglobin + NADH -> 2 a ferrohemoglobin + NAD+ + H+ | cytosol | - | (C_linearis_contig65_13820_1) or (C_linearis_contig9_16745_1) or (C_linearis_contig56_12578_1) or (C_linearis_contig3_7716_1 and C_linearis_contig3_7717_1) or (C_linearis_contig24_6076_1) or (C_linearis_contig95_16975_1) or (C_linearis_contig3_7716_1) or (C_linearis_contig3_7717_1) or (C_linearis_contig9_16510_1) | -
RXN-11217 | hydantoin + H2O <-> N-carbamoylglycine + H+ | cytosol | - | C_linearis_contig35_9038_1 | -
RXN-1122: 4-coumarate:CoA ligase (AMP-forming) | 5-hydroxyferulate + CoA + ATP -> AMP + diphosphate + 5-hydroxy-feruloyl-CoA | cytosol | - | C_linearis_contig1_106_1 | -
RXN-11224: feruloyl-CoA:p-Coumaroyl-diketide-CoA C-feruloyltransferase(thioester-hydrolysing and decarboxylating) | feruloyl-CoA + 4-coumaroylacetyl-CoA + H2O -> demethoxycurcumin + 2 CoA + CO2 | cytosol | - | (C_linearis_contig7_14564_1) or (C_linearis_contig29_7309_1) or (C_linearis_contig7_14564_1 and C_linearis_contig29_7309_1) | -
RXN-11226: feruloyl-CoA:feruloyl-diketide-CoA C-feruloyltransferase(thioester-hydrolysing and decarboxylating) | feruloyl-CoA + feruloylacetyl-CoA + H2O -> curcumin + 2 CoA + CO2 | cytosol | - | (C_linearis_contig7_14564_1) or (C_linearis_contig29_7309_1) or (C_linearis_contig7_14564_1 and C_linearis_contig29_7309_1) | -
RXN-11368: 4-hydroxybenzoate nonaprenyltransferase | an isoprenoid diphosphate + 4-Hydroxybenzoate -> a 4-hydroxy-3-polyprenylbenzoate + diphosphate | cytosol | - | (C_linearis_contig8_15497_1) or (C_linearis_contig63_13609_1) or (C_linearis_contig8_15498_1) | -
RXN-11485: (all-E) hexaprenyl diphosphate synthase | geranylgeranyl diphosphate + 2 3-methylbut-3-en-1-yl diphosphate -> all-trans-hexaprenyl diphosphate + 2 diphosphate | cytosol | - | (C_linearis_contig6_13180_1 and C_linearis_contig34_8880_1) or (C_linearis_contig34_8880_1) or (C_linearis_contig30_8105_1) | -
RXN-11552: Os03g0599800 protein | UDP-β-L-arabinofuranose <-> UDP-β-L-arabinopyranose | cytosol | - | C_linearis_contig1_273_1 | -
RXN-11553: C1A heparanase | heparan sulfate containing a glucuronate--N,3-O-disulfo-D-glucosamine disaccharide + H2O -> short heparan sulfate fragments | cytosol | - | (C_linearis_contig63_13609_1) or (C_linearis_contig4_9873_1) or (C_linearis_contig9_16526_1) | -
RXN-11554 | heparan sulfate containing a glucuronate--N,6-O-disulfo-D-glucosamine disaccharide + H2O <-> short heparan sulfate fragments | cytosol | - | (C_linearis_contig63_13609_1) or (C_linearis_contig4_9873_1) or (C_linearis_contig9_16526_1) | -
RXN-11570 | [keratan sulfate]-α-N-acetyl-D-glucosamine 6-O-sulfate + H2O -> [keratan sulfate]-α-N-acetyl-D-glucosamine + sulfate + H+ | cytosol | - | C_linearis_contig139_2695_1 | -
RXN-11576: 16S rRNA (guanine1207-N2)-methyltransferase | S-adenosyl-L-methionine + a guanine1207 in 16S rRNA -> an N2-methylguanine1207 in 16S rRNA + H+ + S-adenosyl-L-homocysteine | cytosol | - | C_linearis_contig19_4529_1 | -
RXN-11578: 16S rRNA (guanine527-N7)-methyltransferase | S-adenosyl-L-methionine + a guanine527 in 16S rRNA -> S-adenosyl-L-homocysteine + an N7-methylguanine527 in 16S rRNA | cytosol | - | C_linearis_contig24_6152_1 | -
RXN-11580: 21S rRNA (uridine2791-2'-O)-methyltransferase | S-adenosyl-L-methionine + a uridine2791 in 21S rRNA -> S-adenosyl-L-homocysteine + H+ + a 2'-O-methyluridine2791 in 21S rRNA | cytosol | - | C_linearis_contig7_14424_1 | -
RXN-11588: 23S rRNA (guanosine2251-2'-O)-methyltransferase | S-adenosyl-L-methionine + guanosine2251 in 23S rRNA -> 2-O-methylguanosine2251 in 23S rRNA + S-adenosyl-L-homocysteine + H+ | cytosol | - | C_linearis_contig42_10511_1 and C_linearis_contig42_10510_1 | -
RXN-11591: 16S rRNA (cytosine967-C5)-methyltransferase | S-adenosyl-L-methionine + a cytosine967 in 16S rRNA -> a 5-methylcytosine967 in 16S rRNA + S-adenosyl-L-homocysteine + H+ | cytosol | - | C_linearis_contig40_10130_1 | -
RXN-11592: 23S rRNA (pseudouridine1915-N3)-methyltransferase | S-adenosyl-L-methionine + a pseudouridine1915 in 23S rRNA -> S-adenosyl-L-homocysteine + an N3-methylpseudouridine1915 in 23S rRNA + H+ | cytosol | - | C_linearis_contig54_12367_1 | -
RXN-11595: 16S rRNA (adenine1408-N1)-methyltransferase | S-adenosyl-L-methionine + adenine1408 in 16S rRNA -> N1-methyladenine1408 in 16S rRNA + S-adenosyl-L-homocysteine + H+ | cytosol | - | C_linearis_contig13_2203_1 | -
RXN-11596: 23S rRNA (adenine1618-N6)-methyltransferase | S-adenosyl-L-methionine + adenine1618 in 23S rRNA -> an N6-methyladenine1618 in 23S rRNA + S-adenosyl-L-homocysteine + H+ | cytosol | - | (C_linearis_contig57_12677_1) or (C_linearis_contig5_11578_1) | -
RXN-11598: 16S rRNA (uracil1498-N3)-methyltransferase | S-adenosyl-L-methionine + a uracil1498 in 16S rRNA -> S-adenosyl-L-homocysteine + an N3-methyluracil1498 in 16S rRNA + H+ | cytosol | - | C_linearis_contig8_15812_1 | -
RXN-11602: 23S rRNA (cytosine1962-C5)-methyltransferase | S-adenosyl-L-methionine + a cytosine1962 in 23S rRNA -> a 5-methylcytosine1962 in 23S rRNA + S-adenosyl-L-homocysteine + H+ | cytosol | - | (C_linearis_contig14_2837_1) or (C_linearis_contig71_14741_1) | -
RXN-11618: hyaluronidase | dermatan sulfate containing 4-O-sulfo-N-acetyl-D-galactosamine and L-iduronate 2-O-sulfate + H2O -> dermatan sulfate repeat unit | cytosol | - | C_linearis_contig2_4816_1 | -
RXN-11620 | H2O + chondroitin sulfate -> chondroitin sulfate disaccharide | cytosol | - | C_linearis_contig2_4816_1 | -
RXN-11633: 16S rRNA (adenine1518-N6/adenine1519-N6)-dimethyltransferase | 4 S-adenosyl-L-methionine + adenine1518/adenine1519 in 16S rRNA -> N6-dimethyladenine1518/N6-dimethyladenine1519in 16S rRNA + 4 S-adenosyl-L-homocysteine + 4 H+ | cytosol | - | (C_linearis_contig69_14292_1 and C_linearis_contig105_933_1 and C_linearis_contig35_8926_1) or (C_linearis_contig35_8941_1 and C_linearis_contig19_4529_1 and C_linearis_contig21_5469_1 and C_linearis_contig69_14292_1 and C_linearis_contig35_8926_1 and C_linearis_contig19_4405_1 and C_linearis_contig84_16131_1 and C_linearis_contig105_933_1) | -
RXN-11634: 18S rRNA (adenine1779-N6/adenine1780-N6)-dimethyltransferase | an adenine1779/adenine1780 in 18S rRNA + 4 S-adenosyl-L-methionine -> an N6-dimethyladenine1779/N6-dimethyladenine1780 in 18S rRNA + 4 S-adenosyl-L-homocysteine + 4 H+ | cytosol | - | (C_linearis_contig55_12498_1 and C_linearis_contig113_1560_1) or (C_linearis_contig113_1560_1) or (C_linearis_contig20_5122_1) or (C_linearis_contig55_12498_1) or (C_linearis_contig13_2319_1) | -
RXN-11637: 16S rRNA (cytidine1402-2'-O)-methyltransferase | S-adenosyl-L-methionine + a cytidine1402 in 16S rRNA -> S-adenosyl-L-homocysteine + a 2'-O-methylcytidine1402 in 16S rRNA + H+ | cytosol | - | C_linearis_contig48_11323_1 | -
RXN-11638: 16S rRNA (cytosine1402-N4)-methyltransferase | S-adenosyl-L-methionine + a cytidine1402 in 16S rRNA -> S-adenosyl-L-homocysteine + an N4-methylcytidine1402 in 16S rRNA + H+ | cytosol | - | (C_linearis_contig12_1821_1 and C_linearis_contig12_1820_1) or (C_linearis_contig12_1821_1) or (C_linearis_contig12_1820_1) | -
RXN-11693: separase | H2O + a RAD21 cohesin subunit -> 2 a peptide | cytosol | - | C_linearis_contig75_15146_1 | -
RXN-11695: FAD AMP-lyase (cyclic-FMN-forming) | FAD -> AMP + riboflavin cyclic-4',5'-phosphate | cytosol | - | C_linearis_contig39_9694_1 | -
RXN-11697: ASP1 | H2O + a β-amyloid precursor protein -> a β-cleaved soluble APP peptide + a β-cleaved C-terminal membrane-associated APP peptide | cytosol | - | C_linearis_contig107_1035_1 | -
RXN-11701: ASP1 | H2O + a β-amyloid precursor protein -> a β-cleaved soluble APP peptide + a β-cleaved C-terminal membrane-associated APP peptide | cytosol | - | C_linearis_contig107_1035_1 | -
RXN-11754: 2-methoxy-6-polyprenyl-1,4-benzoquinol methylase | S-adenosyl-L-methionine + a 2-methoxy-6-all-trans-polyprenyl-1,4-benzoquinol -> a 6-methoxy-3-methyl-2-all-trans-polyprenyl-1,4-benzoquinol + S-adenosyl-L-homocysteine + H+ | cytosol | - | C_linearis_contig18_4366_1 | -
RXN-11758: 2-octaprenyl-3-methyl-5-hydroxy-6-methoxy-1,4-benzoquinone methyltransferase | S-adenosyl-L-methionine + a 3-demethyubiquinol -> a ubiquinol + S-adenosyl-L-homocysteine + H+ | cytosol | - | (C_linearis_contig14_2854_1) or (C_linearis_contig84_16115_1) | -
RXN-11783: 8'-apo-beta-carotenal 15,15'-oxygenase | 8'-apo-β-carotenal + dioxygen -> all-trans-retinal + (2E,4E,6E)-2,6-dimethylocta-2,4,6-trienedial | cytosol | - | (C_linearis_contig1_394_1) or (C_linearis_contig31_8251_1 and C_linearis_contig31_8250_1) | -
RETINOL-DEHYDROGENASE-RXN: all-trans-retinol dehydrogenase (NAD) | all-trans-retinol + NAD+ <-> all-trans-retinal + H+ + NADH | cytosol | - | (C_linearis_contig11_1162_1) or (C_linearis_contig52_12112_1 and C_linearis_contig52_12111_1) or (C_linearis_contig42_10579_1) | -
RXN-11811 | H+ + ammonia <-> ammonium | cytosol | - | - | -
RXN-11833: 16S PsiI516 synthase | a uridine516 in 16S rRNA -> a 16S rRNA pseudouridine516 | cytosol | - | C_linearis_contig19_4590_1 | -
RXN-11834: 23S rRNA pseudouridine2457 synthase | uridine2457 in 23S rRNA -> a pseudouridine2457 in 23S rRNA | cytosol | - | (C_linearis_contig134_2648_1) or (C_linearis_contig19_4590_1) | -
RXN-11835: 23S rRNA pseudouridine2604 synthase | a uridine2604 in 23S rRNA -> a pseudouridine2604 in 23S rRNA | cytosol | - | (C_linearis_contig67_14017_1) or (C_linearis_contig26_6688_1) or (C_linearis_contig19_4590_1) | -
RXN-11836: 23S rRNA pseudouridine2605 synthase | uridine2605 in 23S rRNA -> a pseudouridine2605 in 23S rRNA | cytosol | - | (C_linearis_contig19_4590_1) or (C_linearis_contig26_6688_1) or (C_linearis_contig67_14017_1) | -
RXN-11837: 23S rRNA pseudouridine1911/1915/1917 synthase | a 23S rRNA uridine1911/1915/1917 -> a pseudouridine1911/1915/1917 in 23S rRNA | cytosol | - | (C_linearis_contig48_11260_1) or (C_linearis_contig43_10726_1) or (C_linearis_contig4_10049_1) or (C_linearis_contig42_10578_1) or (C_linearis_contig7_14366_1) or (C_linearis_contig12_1956_1) or (C_linearis_contig7_14367_1) or (C_linearis_contig16_3601_1) or (C_linearis_contig31_8324_1) | -
RXN-11838: 23S rRNA pseudouridine955/2504/2580 synthase | uridine955/2504/2580 in 23S rRNA -> a pseudouridine955/2504/2580 in 23S rRNA | cytosol | - | C_linearis_contig12_1956_1 | -
RXN-11839: tRNA pseudouridine synthase | a uridine55 in tRNA -> a pseudouridine55 in tRNA | cytosol | - | (C_linearis_contig3_7740_1) or (C_linearis_contig37_9329_1) or (C_linearis_contig21_5351_1) or (C_linearis_contig43_10766_1) or (C_linearis_contig70_14688_1) or (C_linearis_contig1_332_1) or (C_linearis_contig14_2893_1) | -
RXN-11840: tRNA pseudouridine synthase | a uridine65 in tRNA -> a pseudouridine65 in tRNA | cytosol | - | (C_linearis_contig3_7740_1) or (C_linearis_contig21_5351_1) or (C_linearis_contig43_10766_1) or (C_linearis_contig70_14688_1) or (C_linearis_contig1_332_1) or (C_linearis_contig37_9329_1) or (C_linearis_contig14_2893_1) or (C_linearis_contig83_16044_1) or (C_linearis_contig42_10578_1) or (C_linearis_contig31_8324_1) | -
RXN-11841: tRNA pseudouridine synthase | a uridine13 in tRNA -> a pseudouridine13 in tRNA | cytosol | - | (C_linearis_contig26_6614_1) or (C_linearis_contig21_5351_1) or (C_linearis_contig14_2921_1) or (C_linearis_contig3_7740_1) or (C_linearis_contig4_9922_1) or (C_linearis_contig43_10766_1) or (C_linearis_contig70_14688_1) or (C_linearis_contig1_332_1) or (C_linearis_contig37_9329_1) or (C_linearis_contig14_2893_1) or (C_linearis_contig14_2921_1 and C_linearis_contig4_9922_1) | -
RXN-11842: tRNA pseudouridine synthase | a uridine32 in tRNA -> a pseudouridine32 in tRNA | cytosol | - | (C_linearis_contig21_5351_1) or (C_linearis_contig43_10766_1) or (C_linearis_contig3_7816_1) or (C_linearis_contig42_10578_1) or (C_linearis_contig49_11436_1) or (C_linearis_contig3_7740_1) or (C_linearis_contig1_332_1) or (C_linearis_contig70_14688_1) or (C_linearis_contig37_9329_1) or (C_linearis_contig14_2893_1) or (C_linearis_contig72_14884_1) or (C_linearis_contig7_14366_1) or (C_linearis_contig7_14367_1) | -
RXN-11843: 23S RNA PSI746 synthase | uridine746 in 23S rRNA -> a pseudouridine746 in 23S rRNA | cytosol | - | (C_linearis_contig49_11436_1) or (C_linearis_contig72_14884_1) or (C_linearis_contig42_10578_1) or (C_linearis_contig7_14366_1) or (C_linearis_contig7_14367_1) | -
RXN-11845: 23S rRNA (uridine2552-2'-O)-methyltransferase | S-adenosyl-L-methionine + uridine2552 in 23S rRNA -> a 2'-O-methyluridine2552 in 23S rRNA + S-adenosyl-L-homocysteine + H+ | cytosol | - | (C_linearis_contig11_1364_1) or (C_linearis_contig7_14424_1) or (C_linearis_contig20_5087_1) or (C_linearis_contig51_11924_1) | -
RXN-11855: DNMT2 (gene name) | S-adenosyl-L-methionine + a cytosine38 in tRNA -> a 5-methylcytosine38 in tRNA + S-adenosyl-L-homocysteine + H+ | cytosol | - | (C_linearis_contig6_13037_1) or (C_linearis_contig119_1778_1) | -
RXN-11860: S-adenosyl-L-methionine:tRNA (cytidine34/5-carboxymethylaminomethyluridine34-2'-O)-methyltransferase | S-adenosyl-L-methionine + a cytidine34 in tRNA -> S-adenosyl-L-homocysteine + H+ + a 2'-O-methylcytidine34 in tRNA | cytosol | - | C_linearis_contig84_16129_1 | -
RXN-11865: S-adenosyl-L-methionine:tRNA (cytidine34/5-carboxymethylaminomethyluridine34-2'-O)-methyltransferase | S-adenosyl-L-methionine + a 5-carboxymethylaminomethyluridine34 in tRNALeu -> a 5-carboxymethylaminomethyl-2'-O-methyluridine34 in tRNALeu + S-adenosyl-L-homocysteine + H+ | cytosol | - | C_linearis_contig84_16129_1 | -
RXN-11866: S-adenosyl-L-methionine:tRNA (cytidine32/uridine32-2'-O)-methyltransferase | S-adenosyl-L-methionine + a cytidine 32 in tRNA -> a 2'-O-methylcytidine32 in tRNA + S-adenosyl-L-homocysteine + H+ | cytosol | - | C_linearis_contig11_1364_1 | -
RXN-11889: O-GlcNAc transferase | UDP-N-acetyl-α-D-glucosamine + a [protein]-L-serine -> UDP + an N-acetyl-β-D-glucosaminyl-L-serine-[protein] + H+ | cytosol | - | (C_linearis_contig27_6966_1) or (C_linearis_contig128_2169_1) or (C_linearis_contig24_6242_1) or (C_linearis_contig1_53_1) or (C_linearis_contig88_16368_1) or (C_linearis_contig88_16369_1) or (C_linearis_contig21_5354_1) or (C_linearis_contig31_8315_1) or (C_linearis_contig30_8087_1) or (C_linearis_contig28_7065_1) or (C_linearis_contig16_3784_1) or (C_linearis_contig25_6293_1) or (C_linearis_contig3_7934_1) or (C_linearis_contig25_6293_1 and C_linearis_contig25_6292_1) | -
RXN-11890: O-GlcNAc transferase | UDP-N-acetyl-α-D-glucosamine + a [protein]-L-threonine -> UDP + an N-acetyl-β-D-glucosaminyl-L-threonine-[protein] + H+ | cytosol | - | (C_linearis_contig27_6966_1) or (C_linearis_contig128_2169_1) or (C_linearis_contig24_6242_1) or (C_linearis_contig1_53_1) or (C_linearis_contig88_16368_1) or (C_linearis_contig88_16369_1) or (C_linearis_contig21_5354_1) or (C_linearis_contig31_8315_1) or (C_linearis_contig30_8087_1) or (C_linearis_contig28_7065_1) or (C_linearis_contig16_3784_1) or (C_linearis_contig25_6293_1) or (C_linearis_contig3_7934_1) or (C_linearis_contig25_6293_1 and C_linearis_contig25_6292_1) | -
RXN-12003: ATP:[protein]-N6-D-ribulosyl-L-lysine 3-phosphotransferase | a [protein]-N6-D-ribulosyl-L-lysine + ATP <-> a [protein]-N6-(3-O-phospho-D-ribulosyl)-L-lysine + ADP + H+ | cytosol | - | (C_linearis_contig21_5405_1) or (C_linearis_contig8_15625_1) or (C_linearis_contig25_6259_1) | -
RXN-12005: ATP:[protein]-N6-D-fructosyl-L-lysine 3-phosphotransferase | a [protein]-N6-(1-deoxy-D-fructos-1-yl)-L-lysine + ATP -> a [protein]-N6-(1-deoxy-3-O-phospho-D-fructos-1-yl)-L-lysine + ADP + H+ | cytosol | - | C_linearis_contig21_5405_1 | -
RXN-12088: alpha-galactosidase | an α-D-galactoside + H2O -> α-D-galactopyranose + a non galactosylated galactose acceptor | cytosol | - | (C_linearis_contig61_13441_1) or (C_linearis_contig113_1568_1) or (C_linearis_contig113_1568_1 and C_linearis_contig61_13441_1) | -
RXN-12116: N-acetylphosphatidylethanolamine phosphatidohydrolase | an N-acylphosphatidylethanolamine + H2O -> an N-acylethanolamine + a phosphatidate + H+ | cytosol | - | C_linearis_contig21_5345_1 | -
RXN-12201 | a maltodextrin + ATP + H2O <-> a 6-phosphogluco-maltodextrin + AMP + phosphate | cytosol | - | (C_linearis_contig51_12002_1) or (C_linearis_contig4_10008_1) or (C_linearis_contig29_7291_1) or (C_linearis_contig30_8145_1 and C_linearis_contig30_8146_1) | -
RXN-12252 | (2-hydroxyphenyl)methyl 1-hydroxy-6-oxocyclohex-2-ene-1-carboxylate + H2O -> 1-hydroxy-6-oxocyclohex-2-ene-1-carboxylate + H+ + salicyl alcohol | cytosol | - | (C_linearis_contig21_5359_1) or (C_linearis_contig71_14739_1) | -
RXN-12304 | ATP + (2E,6E)-farnesol -> (2E,6E)-farnesyl phosphate + H+ + ADP | cytosol | - | C_linearis_contig5_11520_1 | -
RXN-12305: cellulose 1,4-beta-cellobiosidase (non-reducing end) | cellotetraose + H2O -> 2 β-D-cellobiose | cytosol | - | predicted_SJ06513_vs_C-linearis_contig1 | -
RXN-12307 | ATP + geraniol -> ADP + geranyl monophosphate + H+ | cytosol | - | C_linearis_contig5_11520_1 | -
RXN-12325 | ATP + geranylgeraniol -> ADP + all-trans-geranyl-geranyl monophosphate + H+ | cytosol | - | C_linearis_contig5_11520_1 | -
RXN-12329: (3S)-2,3-epoxy-2,3-dihydrosqualene mutase [cyclizing, (17Z)-protosta-17(20),24-dien-3beta-ol-forming] | (3S)-2,3-epoxy-2,3-dihydrosqualene -> (17Z)-protosta-17(20),24-dien-3β-ol | cytosol | - | C_linearis_contig1_314_1 | -
RXN-12365: ferredoxin-NAD+ reductase | a reduced 2[4Fe-4s] ferredoxin + NAD+ + H+ <-> an oxidized 2[4Fe-4s] ferredoxin + NADH | cytosol | - | (C_linearis_contig3_7691_1) or (C_linearis_contig15_3382_1) | -
RXN-12377: S-adenosyl-L-methionine:tRNA (guanine26-N2)-dimethyltransferase | 2 S-adenosyl-L-methionine + a guanine26 in tRNA -> an N2dimethylguanine26 in tRNA + 2 S-adenosyl-L-homocysteine + 2 H+ | cytosol | - | (C_linearis_contig66_13885_1) or (C_linearis_contig116_1675_1) or (C_linearis_contig19_4651_1) or (C_linearis_contig116_1675_1 and C_linearis_contig66_13885_1) or (C_linearis_contig19_4652_1) | -
RXN-12378: S-adenosyl-L-methionine:tRNA (guanine26-N2/guanine27-N2)-dimethyltransferase | S-adenosyl-L-methionine + a guanine26/guanine27 in tRNA -> an N2-methylguanine26/guanine27 in tRNA + S-adenosyl-L-homocysteine + H+ | cytosol | - | (C_linearis_contig116_1675_1 and C_linearis_contig66_13885_1) or (C_linearis_contig116_1675_1) or (C_linearis_contig66_13885_1) | -
RXN-12379: S-adenosyl-L-methionine:tRNA (guanine26-N2/guanine27-N2)-dimethyltransferase | S-adenosyl-L-methionine + an N2-methylguanine26/guanine27 in tRNA -> an N2 dimethylguanine26/guanine27 in tRNA + S-adenosyl-L-homocysteine + H+ | cytosol | - | (C_linearis_contig116_1675_1 and C_linearis_contig66_13885_1) or (C_linearis_contig116_1675_1) or (C_linearis_contig66_13885_1) | -
RXN-12380: S-adenosyl-L-methionine:tRNA (guanine26-N2/guanine27-N2)-dimethyltransferase | S-adenosyl-L-methionine + an N2 dimethylguanine26/guanine27 in tRNA -> an N2-dimethylguanine26/N2-methylguanine27 + S-adenosyl-L-homocysteine + H+ | cytosol | - | (C_linearis_contig116_1675_1) or (C_linearis_contig66_13885_1) or (C_linearis_contig116_1675_1 and C_linearis_contig66_13885_1) | -
RXN-12381: S-adenosyl-L-methionine:tRNA (guanine26-N2/guanine27-N2)-dimethyltransferase | S-adenosyl-L-methionine + an N2-dimethylguanine26/N2-methylguanine27 -> an N2-dimethylguanine26/N2-dimethylguanine27 + S-adenosyl-L-homocysteine + H+ | cytosol | - | (C_linearis_contig116_1675_1 and C_linearis_contig66_13885_1) or (C_linearis_contig116_1675_1) or (C_linearis_contig66_13885_1) | -
RXN-12382: S-adenosyl-L-methionine:tRNA (guanine26-N2/guanine27-N2)-dimethyltransferase | 4 S-adenosyl-L-methionine + a guanine26/guanine27 in tRNA -> an N2-dimethylguanine26/N2-dimethylguanine27 + 4 S-adenosyl-L-homocysteine + 4 H+ | cytosol | - | (C_linearis_contig116_1675_1 and C_linearis_contig66_13885_1) or (C_linearis_contig116_1675_1) or (C_linearis_contig66_13885_1) | -
RXN-12458: MJ0883 (gene name) | S-adenosyl-L-methionine + a guanine37 in tRNA -> an N1-methylguanine37 in tRNA + S-adenosyl-L-homocysteine + H+ | cytosol | - | C_linearis_contig20_5023_1 | -
RXN-12459: S-adenosyl-L-methionine:tRNA (guanine9-N1)-methyltransferase | S-adenosyl-L-methionine + a guanine9 in tRNA -> an N1-methylguanine9 in tRNA + S-adenosyl-L-homocysteine + H+ | cytosol | - | (C_linearis_contig56_12543_1) or (C_linearis_contig28_7019_1) | -
RXN-12469: AqTrmI | 2 S-adenosyl-L-methionine + an adenine57/adenine58 in tRNA -> 2 S-adenosyl-L-homocysteine + N1-methyladenine57/N1-methyladenine58 in tRNA + 2 H+ | cytosol | - | (C_linearis_contig1_106_1) or (C_linearis_contig59_12938_1) or (C_linearis_contig53_12182_1) or (C_linearis_contig51_11990_1) | -
RXN-12472: S-adenosyl-L-methionine:tRNA (adenine22-N1)-methyltransferase | S-adenosyl-L-methionine + an adenine22 in tRNA -> N1-methyladenine22 in tRNA + S-adenosyl-L-homocysteine + H+ | cytosol | - | C_linearis_contig1_231_1 | -
RXN-12486: GDP-D-glucose phosphorylase | GDP-α-D-glucose + phosphate <-> α-D-glucopyranose 1-phosphate + GDP + H+ | cytosol | - | C_linearis_contig32_8459_1 | -
RXN-12495: CrtL-e | a carotenoid ψ-end group -> a carotenoid ε-end group | cytosol | - | C_linearis_contig29_7461_1 | -
RXN-12496: CrtL | a carotenoid ψ-end group -> a carotenoid β-end group | cytosol | - | C_linearis_contig29_7461_1 | -
RXN-12497: tRNA pseudouridine synthase | mitochondrial tRNA uridine 27/28 -> mitochondrial tRNA pseudouridine 27/28 | cytosol | - | (C_linearis_contig3_7740_1) or (C_linearis_contig21_5351_1) or (C_linearis_contig43_10766_1) or (C_linearis_contig14_2893_1) | -
RXN-12499: tRNA pseudouridine synthase | a uridine31 in tRNA -> a pseudouridine31 in tRNA | cytosol | - | (C_linearis_contig3_7740_1) or (C_linearis_contig21_5351_1) or (C_linearis_contig43_10766_1) or (C_linearis_contig14_2893_1) | -
RXN-12502: Thg1 (ambiguous) | 5'-phospho-ribonucleotide-[tRNAHis] + ATP + GTP + H2O -> 5'-phospho-guanosine-ribonucleotide-[tRNAHis] + AMP + 2 diphosphate + H+ | cytosol | - | C_linearis_contig59_12887_1 | -
RXN-12615: xanthine oxidase (superoxide-forming) | an organic molecule + H2O + 2 dioxygen -> an alcohol + 2 superoxide + 2 H+ | cytosol | - | (C_linearis_contig94_16951_1) or (C_linearis_contig94_16956_1) or (C_linearis_contig23_5790_1) | -
RXN-12645 | 3-dehydrosphinganine + NADPH + H+ -> L-threo-sphinganine + NADP+ | cytosol | - | (C_linearis_contig13_2208_1) or (C_linearis_contig2_4739_1) | -
RXN-12680: CYP88D6 | β-amyrin + 2 dioxygen + 2 a reduced [NADPH-hemoprotein reductase] -> 11-oxo-β-amyrin + 3 H2O + 2 an oxidized [NADPH-hemoprotein reductase] | cytosol | - | C_linearis_contig23_5977_1 and C_linearis_contig23_5976_1 | -
RXN-13506 | 3 dioxygen + 11-oxo-β-amyrin + 3 a reduced [NADPH-hemoprotein reductase] -> glycyrrhetinate + 3 an oxidized [NADPH-hemoprotein reductase] + 4 H2O + H+ | cytosol | - | (C_linearis_contig22_5637_1) or (C_linearis_contig31_8221_1 and C_linearis_contig15_3361_1 and C_linearis_contig15_3362_1 and C_linearis_contig31_8230_1) | -
RXN-12727: tRNA pseudouridine synthase | a uridine38/39 in tRNA -> a pseudouridine38/39 in tRNA | cytosol | - | (C_linearis_contig3_7740_1) or (C_linearis_contig21_5351_1) or (C_linearis_contig43_10766_1) or (C_linearis_contig1_332_1) or (C_linearis_contig14_2893_1) | -
RXN-12817: m7GpppN-mRNA hydrolase | a 5'-(N7-methyl 5'-triphosphoguanosine)-(ribonucleotide)-[mRNA] + H2O -> N7-methylguanosine 5'-diphosphate + a 5'-phosphopurine-[mRNA] + 2 H+ | cytosol | - | (C_linearis_contig52_12114_1) or (C_linearis_contig31_8327_1) | -
RXN-12826: m7GpppX diphosphatase | a 5'-(N7-methyl 5'-triphosphoguanosine)-(ribonucleotide)-[mRNA] + H2O -> N7-methylguanosine 5'-phosphate + a diphospho-5'-ribonucleotide-[mRNA] + 2 H+ | cytosol | - | (C_linearis_contig8_15802_1) or (C_linearis_contig53_12308_1) or (C_linearis_contig86_16191_1 and C_linearis_contig37_9236_1) | -
RXN-13029: (S)-ethylmalonyl-CoA carboxy-lyase (butanoyl-CoA-forming) | (2S)-ethylmalonyl-CoA + H+ -> butanoyl-CoA + CO2 | cytosol | - | C_linearis_contig43_10643_1 | -
RXN-18368 | butanoyl-CoA + L-carnitine -> O-butanoyl-L-carnitine + CoA | cytosol | - | (C_linearis_contig3_7730_1) or (C_linearis_contig63_13662_1) | -
RXN-13158: 3-isopropylmalate dehydrogenase | (2R,3S)-3-isopropylmalate + NAD+ -> 4-methyl-2-oxopentanoate + CO2 + NADH | cytosol | - | C_linearis_contig5_11505_1 | -
KETOISOCAPROATE-RXN: 4-methyl-2-oxopentanoate dehydrogenase (lipoamide) | 4-methyl-2-oxopentanoate + a [BCAA dehydrogenase E2 protein] N6-lipoyl-L-lysine + H+ -> a [apo BCAA dehydrogenase E2 protein] N6-S-[3-methylbutanoyl]dihydrolipoyl-L-lysine + CO2 | cytosol | - | (C_linearis_contig28_7260_1) or (C_linearis_contig60_13297_1) or (C_linearis_contig24_6034_1 and C_linearis_contig24_6033_1) or (C_linearis_contig31_8276_1) or (C_linearis_contig24_6034_1) or (C_linearis_contig24_6033_1) | -
RXN-13161: Sulfur:oxygen oxidoreductase | S-sulfanylglutathione + dioxygen + H2O -> glutathione + sulfite + 2 H+ | cytosol | - | (C_linearis_contig4_9737_1) or (C_linearis_contig61_13407_1) | -
RXN-13163: 3-isopropylmalate dehydratase | (2R,3S)-3-isopropylmalate <-> (2S)-2-isopropylmalate | cytosol | - | (C_linearis_contig12_1863_1) or (C_linearis_contig71_14826_1) or (C_linearis_contig39_9597_1) | -
RXN-13189: ent-kaurenoic acid oxidase | ent-kaur-16-en-19-oate + 3 dioxygen + 3 a reduced [NADPH-hemoprotein reductase] -> gibberellin A12 + 4 H2O + 3 an oxidized [NADPH-hemoprotein reductase] + H+ | cytosol | - | C_linearis_contig23_5977_1 and C_linearis_contig23_5976_1 | -
RXN-13191 | magnesium-protoporphyrin IX 13-monomethyl ester + 3 NADPH + 2 H+ + 3 dioxygen -> 3,8-divinyl protochlorophyllide a + 3 NADP+ + 5 H2O | cytosol | - | (C_linearis_contig15_3147_1) or (C_linearis_contig8_15634_1) | -
RXN1F-72 | 3,8-divinyl protochlorophyllide a + NADPH + H+ -> protochlorophyllide a + NADP+ | cytosol | - | C_linearis_contig40_10238_1 | -
RXN-11902: ATP-dependent ferredoxin:protochlorophyllide-a 7,8-oxidoreductase | protochlorophyllide a + 2 a reduced ferredoxin [iron-sulfur] cluster + 2 ATP + 2 H2O -> chlorophyllide a + 2 an oxidized ferredoxin [iron-sulfur] cluster + 2 ADP + 2 phosphate | cytosol | - | (C_linearis_contig152_3447_1 and C_linearis_contig159_3538_1) or (C_linearis_contig176_4136_1) or (C_linearis_contig152_3447_1) | -
RXN1F-10: NADPH-protochlorophyllide oxidoreductase | protochlorophyllide a + NADPH + H+ + hν -> chlorophyllide a + NADP+ | cytosol | - | (C_linearis_contig31_8374_1) or (C_linearis_contig9_16651_1) | -
RXN-13222: L-threo-7,8-dihydrobiopterin:NADP+ oxidoreductase | sepiapterin + NADPH + H+ -> L-threo-7,8-dihydrobiopterin + NADP+ | cytosol | - | C_linearis_contig76_15236_1 | -
RXN-13225 | 3 S-adenosyl-L-methionine + an N-terminal-(A/S)PK-[protein] -> 3 S-adenosyl-L-homocysteine + an N terminal N,N,N-trimethyl-(A/S)PK-[protein] + 3 H+ | cytosol | - | C_linearis_contig43_10680_1 | -